Organism: Drosophila melanogaster
Source: FlyCyc (gene list; steps from MetaCyc) (computationally predicted pathway/genome database)

Steps:
1. GDP-α-D-mannose => GDP-4-dehydro-α-D-rhamnose + H2O (EC 4.2.1.47)
2. GDP-4-dehydro-α-D-rhamnose => GDP-4-dehydro-6-deoxy-β-L-galactose (EC 5)
3. GDP-4-dehydro-6-deoxy-β-L-galactose + NADPH + H+ => GDP-β-L-fucose + NADP+ (EC 1)

Genes (2): Gmer, Gmd

Pathway name: GDP-L-fucose biosynthesis I (from GDP-D-mannose)

Identifier: PWY-66
Synonyms: GDP-L-fucose biosynthesis I (de novo synthesis)
Pathway class: GDP-sugar Biosynthesis
Part of: colanic acid building blocks biosynthesis; superpathway of GDP-mannose-derived O-antigen building blocks biosynthesis
Linked pathways: GDP-α-D-mannose -> GDP-mannose biosynthesis; GDP-α-D-mannose -> GDP-mannose biosynthesis
Expected taxonomic range: Bacteria; Eukaryota
Key reactions: GDP-L-fucose synthase; GDP-L-fucose synthase
References: PMID 12881408, 20035716, 9525924, 8910301

Summary (from the reference record of this pathway):
General Background

L-fucopyranose is an important monosaccharide found in a diverse array of organisms. It is a carbohydrate component of bacterial lipopolysaccharides, mammalian and plant glycoproteins (such as the human antigenic glycoproteins or glycolipids of erythrocyte membranes) and various plant cell wall polysaccharides. It is found in xyloglucans and rhamnogalacturonans I and II. Fucosylation is performed by fucosyltransferases which require the activated form GDP-L-fucose (GDP-Fuc) as the donor substrate.

The formation of GDP-L-fucose occurs via two routes: a) a de novo synthesis route from GDP-α-D-mannose (this pathway), and b) a salvage pathway leading to the formation of UDP-Fuc from free L-fucopyranose (GDP-L-fucose biosynthesis II (from L-fucose)).

Key Notes on the Enzymes:

The de novo synthesis of GDP-Fuc from GDP-D-mannose (GDP-Man) comprises three catalytic steps: a 4,6-dehydration, a 3,5-epimerization, and a 4-reduction. The first reaction step is catalyzed by GDP-mannose 4,6-dehydratase, which involved the formation of the intermediate GDP-4-dehydro-α-D-rhamnose. In Arabidopsis thaliana, the MUR1 encodes a protein which was shown to possess this catalytic activity. In bacteria (Escherichia coli), fungi (Mortierella alpina), plants (Arabidopsis thaliana) and humans, the second and third reactions steps have been shown to be catalyzed by a single bifunctional polypeptide: GDP-fucose synthase [PMID 12881408, 9525924, 8910301, 20035716]. The coexpression of Arabidopsis thaliana MUR1 and GER1 (encoding for GDP-4-keto-6-deoxymannose-3,5-epimerase-4-reductase) genes in yeast cells led to the production of GDP-Fuc from GDP-Man [PMID 12881408].
